Dimethylallyl diphosphate biosynthesis in Natrialba chahannaoensis JCM 10990

Class: Isoprenoid biosynthesis. Proteins placed by automatic annotation (unreviewed entries).

Sub-pathway: dimethylallyl diphosphate from isopentenyl diphosphate
Step 1 of 1: isopentenyl-diphosphate Delta-isomerase (EC 5.3.3.2). Genes: idi (C482_19406, M0A761)
  isopentenyl diphosphate = dimethylallyl diphosphate [RHEA:23284]
